Organism: Oryza sativa Kitaake
Source: MapMan bin assignment (PLAZA 5.0)

Genes assigned to this bin (1):
- OsKitaake02g068800

MapMan bin: Cell wall organisation > lignin > monolignol biosynthesis > cinnamyl-alcohol dehydrogenase
Identifier: 21.6.1.8
Parent bin: Cell wall organisation > lignin > monolignol biosynthesis
